UDP-alpha-D-glucuronate biosynthesis in Desulfovibrio litoralis DSM 11393

Class: Nucleotide-sugar biosynthesis. Proteins placed by automatic annotation (unreviewed entries).

Sub-pathway: UDP-alpha-D-glucuronate from UDP-alpha-D-glucose
Step 1 of 1: UDP-glucose 6-dehydrogenase (EC 1.1.1.22). Genes: SAMN02745728_01748 (A0A1M7T8Y9)
  UDP-alpha-D-glucose + 2 NAD(+) + H2O = UDP-alpha-D-glucuronate + 2 NADH + 3 H(+) [RHEA:23596]
